Peptidoglycan recycling in Caballeronia sordidicola

Class: Cell wall biogenesis. Proteins placed by automatic annotation (unreviewed entries).

Member: anhydro-N-acetylmuramic acid kinase (EC 2.7.1.170). Genes: anmK (AWB64_00681, A0A158F3G2), anmK (BSU04_00825, A0A226XB40), anmK (PAMC26510_34815, A0A242M5X8)
  1,6-anhydro-N-acetyl-beta-muramate + ATP + H2O = N-acetyl-D-muramate 6-phosphate + ADP + H(+) [RHEA:24952]
Member: UDP-N-acetylmuramate L-alanyl-gamma-D-glutamyl-meso-2,6-diaminoheptanedioate ligase (EC 6.3.2.45). Genes: mpl (AWB64_04926, A0A158HS12), mpl (BSU04_22150, A0A226WYU3), mpl (PAMC26510_03655, A0A242N968)
  UDP-N-acetyl-alpha-D-muramate + L-alanyl-gamma-D-glutamyl-meso-2,6-diaminopimelate + ATP = UDP-N-acetyl-alpha-D-muramoyl-L-alanyl-gamma-D-glutamyl-meso-2,6-diaminopimelate + ADP + phosphate + H(+) [RHEA:29563]
Other members. Genes: nagZ (AWB64_02833, A0A158GH64), nagZ (BSU04_03185, A0A226XB72), nagZ (PAMC26510_18865, A0A242MPT6)
